Pathway: One carbon pool by folate - Mycolicibacterium sarraceniae
KEGG pathway msar00670
Organism: Mycolicibacterium sarraceniae (Prokaryotes > Bacteria > Actinomycetota > Mycolicibacterium)
Projected from a reference pathway through KEGG orthologs, so not all of it need apply to this organism.
Class: Metabolism > Metabolism of cofactors and vitamins

[Methionine degradation (module M00035, complete in this genome)]
(1) L-Methionine => S-Adenosyl-L-methionine. Orthophosphate + Diphosphate + S-Adenosyl-L-methionine <=> ATP + L-Methionine + H2O (R00177, EC 2.5.1.6). Catalysed by S-adenosylmethionine synthetase: metK (MSAR_44750).
(2) S-Adenosyl-L-methionine => S-Adenosyl-L-homocysteine. S-Adenosyl-L-methionine + DNA cytosine <=> S-Adenosyl-L-homocysteine + 5-Methylcytosine in DNA (R04858, EC 2.1.1.37). Catalysed by DNA (cytosine-5)-methyltransferase 1: MSAR_16100, MSAR_23010, MSAR_38140.
(3) S-Adenosyl-L-homocysteine => L-Homocysteine. S-Adenosyl-L-homocysteine + H2O <=> Adenosine + L-Homocysteine (R00192, EC 3.13.2.1). Catalysed by adenosylhomocysteinase: ahcY (MSAR_04100).
(4) L-Serine + L-Homocysteine => L-Cystathionine. L-Serine + L-Homocysteine <=> L-Cystathionine + H2O (R01290, EC 4.2.1.22). Catalysed by cystathionine beta-synthase: MSAR_26610.

[C1-unit interconversion, prokaryotes (module M00140, partly present)]
(1) Tetrahydrofolate <=> 5,10-Methylenetetrahydrofolate. 5,10-Methylenetetrahydrofolate + Glycine + H2O <=> Tetrahydrofolate + L-Serine (R00945, EC 2.1.2.1). Catalysed by glycine hydroxymethyltransferase: glyA (MSAR_26780).
(2) 5,10-Methylenetetrahydrofolate <=> 5,10-Methenyltetrahydrofolate. 5,10-Methylenetetrahydrofolate + NADP+ <=> 5,10-Methenyltetrahydrofolate + NADPH (R01220, EC 1.5.1.5). Catalysed by methylenetetrahydrofolate dehydrogenase (NADP+) / methenyltetrahydrofolate cyclohydrolase: folD (MSAR_05180).
(3) 5,10-Methenyltetrahydrofolate <=> 10-Formyltetrahydrofolate. 5,10-Methenyltetrahydrofolate + H2O <=> 10-Formyltetrahydrofolate + H+ (R01655, EC 3.5.4.9). Catalysed by methylenetetrahydrofolate dehydrogenase (NADP+) / methenyltetrahydrofolate cyclohydrolase: folD.
(4) 10-Formyltetrahydrofolate <=> Tetrahydrofolate. Reaction R00943. No gene is listed for this step.

[Further reactions]
  L-Cystathionine => L-Cysteine. L-Cystathionine + H2O <=> L-Cysteine + Ammonia + 2-Oxobutanoate (R01001, EC 4.4.1.1). Catalysed by cystathionine gamma-lyase: MSAR_48570.
  Betaine aldehyde => Betaine. Betaine aldehyde + NAD+ + H2O <=> Betaine + NADH + 2 H+ (R02565, EC 1.2.1.8). Catalysed by betaine-aldehyde dehydrogenase: MSAR_05000, MSAR_45560.
  Betaine aldehyde => Betaine. Betaine aldehyde + NADP+ + H2O <=> Betaine + NADPH + 2 H+ (R02566, EC 1.2.1.8). Catalysed by betaine-aldehyde dehydrogenase: MSAR_05000, MSAR_45560.
  5-Methyltetrahydrofolate <=> Tetrahydrofolate. 5-Methyltetrahydrofolate + L-Homocysteine <=> Tetrahydrofolate + L-Methionine (R00946, EC 2.1.1.13). Catalysed by 5-methyltetrahydrofolate--homocysteine methyltransferase: MSAR_42610.
  Tetrahydrofolate <=> 5,10-Methylenetetrahydrofolate. [Protein]-S8-aminomethyldihydrolipoyllysine + Tetrahydrofolate <=> Dihydrolipoylprotein + 5,10-Methylenetetrahydrofolate + Ammonia (R04125, EC 2.1.2.10). Catalysed by glycine cleavage system T protein (aminomethyltransferase): gcvT (MSAR_35720).
  5,10-Methylenetetrahydrofolate <=> Dihydrofolate. dUMP + 5,10-Methylenetetrahydrofolate <=> Dihydrofolate + dTMP (R02101, EC 2.1.1.45). Catalysed by thymidylate synthase: thyA (MSAR_32920).
  Dihydrofolate <=> Tetrahydrofolate. Tetrahydrofolate + NAD+ <=> Dihydrofolate + NADH + H+ (R00936, EC 1.5.1.3). Catalysed by dihydrofolate reductase: folA (MSAR_32930).
  Dihydrofolate <=> Tetrahydrofolate. Tetrahydrofolate + NADP+ <=> Dihydrofolate + NADPH + H+ (R00939, EC 1.5.1.3). Catalysed by dihydrofolate reductase: folA.
  5,10-Methylenetetrahydrofolate <=> Tetrahydrofolate. 5,10-Methylenetetrahydrofolate + dUMP + NADPH + H+ <=> Tetrahydrofolate + dTMP + NADP+ (R06613, EC 2.1.1.148). Catalysed by thymidylate synthase (FAD): thyX (MSAR_32960).
  5,10-Methenyltetrahydrofolate => Folinic acid. Folinic acid <=> 5,10-Methenyltetrahydrofolate + H2O (R02300, EC 2.1.2.10). Catalysed by glycine cleavage system T protein (aminomethyltransferase): gcvT.
  Folinic acid => 5,10-Methenyltetrahydrofolate. ATP + Folinic acid + H+ <=> ADP + Orthophosphate + 5,10-Methenyltetrahydrofolate (R02301, EC 6.3.3.2). Catalysed by 5-formyltetrahydrofolate cyclo-ligase: MSAR_07370.
  5,10-Methenyltetrahydrofolate => Tetrahydrofolate. 5'-Phosphoribosylglycinamide + 5,10-Methenyltetrahydrofolate + H2O <=> 5'-Phosphoribosyl-N-formylglycinamide + Tetrahydrofolate (R04326, EC 2.1.2.2). Catalysed by phosphoribosylglycinamide formyltransferase 1: purN (MSAR_07610).
  10-Formyltetrahydrofolate => Tetrahydrofolate. 10-Formyltetrahydrofolate + H2O <=> Formate + Tetrahydrofolate (R00944, EC 3.5.1.10). Catalysed by formyltetrahydrofolate deformylase: purU_1 (MSAR_02050), purU_2 (MSAR_25320).
  10-Formyltetrahydrofolate <=> Tetrahydrofolate. 10-Formyltetrahydrofolate + 5'-Phosphoribosylglycinamide <=> Tetrahydrofolate + 5'-Phosphoribosyl-N-formylglycinamide (R04325, EC 2.1.2.2). Catalysed by phosphoribosylglycinamide formyltransferase 1: purN.
  10-Formyltetrahydrofolate <=> Tetrahydrofolate. 10-Formyltetrahydrofolate + 1-(5'-Phosphoribosyl)-5-amino-4-imidazolecarboxamide <=> Tetrahydrofolate + 1-(5'-Phosphoribosyl)-5-formamido-4-imidazolecarboxamide (R04560, EC 2.1.2.3). Catalysed by phosphoribosylaminoimidazolecarboxamide formyltransferase / IMP cyclohydrolase: purH (MSAR_07600).
  Folate => Tetrahydrofolate. Tetrahydrofolate + 2 NAD+ <=> Folate + 2 NADH + 2 H+ (R00937, EC 1.5.1.3). Catalysed by dihydrofolate reductase: folA.
  Folate => Tetrahydrofolate. Tetrahydrofolate + 2 NADP+ <=> Folate + 2 NADPH + 2 H+ (R00940, EC 1.5.1.3). Catalysed by dihydrofolate reductase: folA.
  Folate <=> Dihydrofolate. Dihydrofolate + NAD+ <=> Folate + NADH + H+ (R02235, EC 1.5.1.3). Catalysed by dihydrofolate reductase: folA.
  Folate <=> Dihydrofolate. Dihydrofolate + NADP+ <=> Folate + NADPH + H+ (R02236, EC 1.5.1.3). Catalysed by dihydrofolate reductase: folA.

[Other genes on the map]
  gcvP (MSAR_38950): glycine dehydrogenase (decarboxylating) [K00281; EC 1.4.4.2]
  lpdA (MSAR_22600): dihydrolipoyl dehydrogenase [K00382; EC 1.8.1.4]
  gcvH (MSAR_38900): glycine cleavage system H protein [K02437]

[Modules complete in this genome]
  Methionine degradation (M00035)
  Cysteine biosynthesis, homocysteine + serine => cysteine (M00338)
  Glycine cleavage system (M00621)
